A KEGG organism pathway
Organism: Anguilla anguilla (European eel) (Eukaryotes > Animals > Fishes > other Teleostei)
Genes are placed on KEGG's reference pathway by orthology. The organism may not use every step.

## Interactions and regulation (reference wiring, genes placed by orthology)
* Key: -> activation, -| inhibition, => induced expression, =| repressed expression, --- binding, -+- dissociation, ..> indirect effect, -/- lost interaction, ... state change.
* lamc3 group (lamc3, lamb4, lama1, lama2, lama5, lama4, lamb1a, lamb2, lamb2l, lamc1, lamc2, 118225654 [LAMA3_5], 118233913 [LAMA3_5], 118211854 [LAMB2], 118210697 [LAMB3]) -> the complex of 118233794 [ITGB1] + itga3b/118217179 [ITGA3]
* vcam1b/vcam1a -> the complex of itga9 + 118233794 [ITGB1]
* 118213617 [FN1]/118222974 [FN1] -> the complex of 118233794 [ITGB1] + itga5/118211763 [ITGA5]
* 118213617 [FN1]/118222974 [FN1] -> the complex of 118213773 [ITGAV]/118222898 [ITGAV] + 118233794 [ITGB1]
* col1a1a group (col1a1a, col1a1b, col1a2, col2a1b, col4a4, col4a3, col4a6, col4a5, col4a2, col4a1, col9a3, col9a1b, col9a1a, col9a2, 118214884 [COL1A], 118207188 [COL2A], 118214146 [COL4A], 118214147 [COL4A], 118229454 [COL4A], 118229568 [COL4A], 118234967 [COL4A], 118234968 [COL4A], 118213909 [COL6A], 118213922 [COL6A], 118214208 [COL6A], 118215314 [COL6A], 118223303 [COL6A], 118223770 [COL6A], 118234892 [COL6A], 118233114 [COL9A]) -> the complex of 118233794 [ITGB1] + itga1
* lamc3 group -> the complex of 118233794 [ITGB1] + itga1
* col1a1a group -> the complex of 118212870 [ITGA2]/118237285 [ITGA2] + 118233794 [ITGB1]
* lamc3 group -> the complex of 118212870 [ITGA2]/118237285 [ITGA2] + 118233794 [ITGB1]
* chad -> the complex of 118212870 [ITGA2]/118237285 [ITGA2] + 118233794 [ITGB1]
* reln -> the complex of 118233794 [ITGB1] + itga3b/118217179 [ITGA3]
* thbs3a group (thbs3a, thbs4b, thbs2a, comp, thbs1b, 118221142 [THBS2S], 118234093 [THBS2S], 118237472 [THBS2S], 118231909 [THBS1]) -> the complex of 118233794 [ITGB1] + itga3b/118217179 [ITGA3]
* lamc3 group -> the complex of 118233794 [ITGB1] + itga6a/118213794 [ITGA6]
* tnc group (tnc, tnn, tnr, 118213136 [TN], 118231145 [TN], 118233604 [TN]) -> the complex of itga9 + 118233794 [ITGB1]
* vcam1b/vcam1a -> the complex of 118233794 [ITGB1] + itga4/118213931 [ITGA4]
* 118215802 [CDH1]/118227137 [CDH1] -> the complex of 118209771 [ITGAE] + itgb7
* 118220714 [C3]/118220715 [C3] -> the complex of 118220209 [ITGAM] + itgb2/118222372 [ITGB2]
* fga group (fga, fgb, fgg, 118231496 [FGG]) -> the complex of 118220209 [ITGAM] + itgb2/118222372 [ITGB2]
* 118213617 [FN1]/118222974 [FN1] -> the complex of itga8 + 118233794 [ITGB1]
* vtna/118234873 [VTN]/118236597 [VTN] -> the complex of itga8 + 118233794 [ITGB1]
* tnc group -> the complex of itga8 + 118233794 [ITGB1]
* 118215399 [FBN1]/118227283 [FBN1] -> the complex of 118233794 [ITGB1] + itga5/118211763 [ITGA5]
* thbs3a group -> the complex of 118233794 [ITGB1] + itga5/118211763 [ITGA5]
* vtna/118234873 [VTN]/118236597 [VTN] -> the complex of 118213773 [ITGAV]/118222898 [ITGAV] + 118233794 [ITGB1]
* vtna/118234873 [VTN]/118236597 [VTN] -> the complex of 118213773 [ITGAV]/118222898 [ITGAV] + 118216113 [ITGB3]/118221252 [ITGB3]
* 118213617 [FN1]/118222974 [FN1] -> the complex of 118213773 [ITGAV]/118222898 [ITGAV] + 118216113 [ITGB3]/118221252 [ITGB3]
* vwf -> the complex of 118213773 [ITGAV]/118222898 [ITGAV] + 118216113 [ITGB3]/118221252 [ITGB3]
* col1a1a group -> the complex of itga10 + 118233794 [ITGB1]
* col1a1a group -> the complex of itga11b + 118233794 [ITGB1]
* lamc3 group -> the complex of 118233794 [ITGB1] + itga7
* lamc3 group -> the complex of itga6a/118213794 [ITGA6] + itgb4
* 118213617 [FN1]/118222974 [FN1] -> the complex of itga4/118213931 [ITGA4] + itgb7
* 118213617 [FN1]/118222974 [FN1] -> the complex of 118233794 [ITGB1] + itga4/118213931 [ITGA4]
* thbs3a group -> the complex of 118233794 [ITGB1] + itga4/118213931 [ITGA4]
* vcam1b/vcam1a -> the complex of itga4/118213931 [ITGA4] + itgb7
* 118220714 [C3]/118220715 [C3] -> itgb2/118222372 [ITGB2]
* fga group -> itgb2/118222372 [ITGB2]
* vcam1b/vcam1a -> itgb2/118222372 [ITGB2]
* fga group -> itgb2/118222372 [ITGB2]
* the complex of npnta/118231061 [NPNT] + frem1b group (frem1b, frem1a, 118210050 [FREM1_2], 118235271 [FREM1_2]) + fras1/118212173 [FRAS1] -> the complex of itga8 + 118233794 [ITGB1]
* 118213617 [FN1]/118222974 [FN1] -> the complex of itga2b + 118216113 [ITGB3]/118221252 [ITGB3]
* vwf -> the complex of itga2b + 118216113 [ITGB3]/118221252 [ITGB3]
* thbs3a group -> the complex of itga2b + 118216113 [ITGB3]/118221252 [ITGB3]
* fga group -> the complex of itga2b + 118216113 [ITGB3]/118221252 [ITGB3]
* thbs3a group -> the complex of 118213773 [ITGAV]/118222898 [ITGAV] + 118216113 [ITGB3]/118221252 [ITGB3]
* vtna/118234873 [VTN]/118236597 [VTN] -> the complex of 118213773 [ITGAV]/118222898 [ITGAV] + itgb5
* fga group -> the complex of 118213773 [ITGAV]/118222898 [ITGAV] + 118216113 [ITGB3]/118221252 [ITGB3]
* tgfb1a/118209403 [TGFB1] -> the complex of 118213773 [ITGAV]/118222898 [ITGAV] + itgb5
* 118213617 [FN1]/118222974 [FN1] -> itgb2/118222372 [ITGB2]
* vtna/118234873 [VTN]/118236597 [VTN] -> the complex of itga2b + 118216113 [ITGB3]/118221252 [ITGB3]
* 118213617 [FN1]/118222974 [FN1] -> the complex of itgb6 + 118213773 [ITGAV]/118222898 [ITGAV]
* tnc group -> the complex of itgb6 + 118213773 [ITGAV]/118222898 [ITGAV]
* 118213617 [FN1]/118222974 [FN1] -> the complex of itgb8 + 118213773 [ITGAV]/118222898 [ITGAV]
* tgfb1a/118209403 [TGFB1] -> the complex of itgb6 + 118213773 [ITGAV]/118222898 [ITGAV]
* tgfb1a/118209403 [TGFB1] -> the complex of itgb8 + 118213773 [ITGAV]/118222898 [ITGAV]
* chad group (lamc3, chad, col1a1a, col1a1b, col1a2, col2a1b, col4a4, col4a3, col4a6, col4a5, col4a2, col4a1, col9a3, col9a1b, col9a1a, col9a2, thbs3a, thbs4b, thbs2a, comp, frem1b, frem1a, fga, fgb, fgg, lamb4, npnta, lama1, lama2, tnc, tnn, tnr, lama5, lama4, lamb1a, lamb2, lamb2l, lamc1, lamc2, reln, tgfb1a, thbs1b, vcam1b, vcam1a, vtna, vwf, fras1, 118214884 [COL1A], 118207188 [COL2A], 118214146 [COL4A], 118214147 [COL4A], 118229454 [COL4A], 118229568 [COL4A], 118234967 [COL4A], 118234968 [COL4A], 118213909 [COL6A], 118213922 [COL6A], 118214208 [COL6A], 118215314 [COL6A], 118223303 [COL6A], 118223770 [COL6A], 118234892 [COL6A], 118233114 [COL9A], 118221142 [THBS2S], 118234093 [THBS2S], 118237472 [THBS2S], 118210050 [FREM1_2], 118235271 [FREM1_2], 118215399 [FBN1], 118227283 [FBN1], 118231496 [FGG], 118213617 [FN1], 118222974 [FN1], 118231061 [NPNT], 118213136 [TN], 118231145 [TN], 118233604 [TN], 118225654 [LAMA3_5], 118233913 [LAMA3_5], 118211854 [LAMB2], 118210697 [LAMB3], 118209403 [TGFB1], 118231909 [THBS1], 118220714 [C3], 118220715 [C3], 118234873 [VTN], 118236597 [VTN], 118212173 [FRAS1], 118215802 [CDH1], 118227137 [CDH1]) -> the complex of itgb2 group (itgb2, itgb4, itgb5, itgb6, itgb7, itgb8, 118233794 [ITGB1], 118222372 [ITGB2], 118216113 [ITGB3], 118221252 [ITGB3]) + itga11b group (itga11b, itga6a, itga1, itga2b, itga3b, itga4, itga5, itga7, itga9, zmp:0000001082, itga10, itga8, 118213794 [ITGA6], 118212870 [ITGA2], 118237285 [ITGA2], 118217179 [ITGA3], 118213931 [ITGA4], 118211763 [ITGA5], 118209771 [ITGAE], 118220209 [ITGAM], 118213773 [ITGAV], 118222898 [ITGAV])
* the complex of itgb2 group + itga11b group -> flnba/118208373 [FLNA]/118211767 [FLNA]; vcla/118221003 [VCL]; pxnb/118212515 [PXN]; actn4/actn1; fermt2/fermt1/118224042 [FERMT3]; the complex of parvaa group (parvaa, parvb, parvg, parvab, 118232318 [PARV]) + 118214121 [LIMS1_2] + ilk/118209593 [ILK]; 118228163 [PTK2]/118233353 [PTK2]; 118208301 [SRC]/118211550 [SRC]
* pxnb/118212515 [PXN] -> 118216518 [ACTB_G1]/118220678 [ACTB_G1]
* vcla/118221003 [VCL] -> 118216518 [ACTB_G1]/118220678 [ACTB_G1]
* flnba/118208373 [FLNA]/118211767 [FLNA] -> 118216518 [ACTB_G1]/118220678 [ACTB_G1]
* the complex of parvaa group + 118214121 [LIMS1_2] + ilk/118209593 [ILK] -> 118216518 [ACTB_G1]/118220678 [ACTB_G1]; arhgef6/118223187 [ARHGEF6]
* arhgef6/118223187 [ARHGEF6] -> rac2 group (rac2, 118216098 [RAC1], 118220736 [RAC1], 118216047 [RAC3], 118220757 [RAC3]); cdc42 group (cdc42, cdc42l, 118208351 [CDC42], 118234664 [CDC42])
* cdc42 group -> 118216518 [ACTB_G1]/118220678 [ACTB_G1] (indirect effect)
* rac2 group -> 118216518 [ACTB_G1]/118220678 [ACTB_G1] (indirect effect)
* actn4/actn1 -> 118216518 [ACTB_G1]/118220678 [ACTB_G1]
* 118208301 [SRC]/118211550 [SRC] -> pik3r1 group (pik3r1, pik3r2, pik3r3b, pik3cb, pik3cd, 118206252 [PIK3R1_2_3], 118228853 [PIK3R1_2_3], zgc:158659, 118225726 [PIK3CA_B_D], 118229817 [PIK3CA_B_D])
* pik3r1 group -> akt2 group (akt2, akt3a, akt1, 118221018 [AKT], 118229023 [AKT], 118236468 [AKT]) (indirect effect)
* akt2 group -> mtor (phosphorylation)
* 118228163 [PTK2]/118233353 [PTK2] -> pik3r1 group
* ilk/118209593 [ILK] -| gsk3ba/118214338 [GSK3B] (phosphorylation)
* ilk/118209593 [ILK] -> akt2 group (phosphorylation)
* gsk3ba/118214338 [GSK3B] -| ctnnb1/118233664 [CTNNB1] (phosphorylation)
* ctnnb1/118233664 [CTNNB1] -> ccnd2a group (ccnd2a, ccnd3, 118215511 [CCND1], 118228076 [CCND1]) (indirect effect)
* vegfd group (vegfd, vegfc, igf1, pgfb, pdgfd, pdgfc, vegfaa, vegfba, vegfab, 118214486 [VEGFC_D], 118223071 [VEGFC_D], 118234937 [VEGFC_D], 118219269 [HGF], 118230988 [HGF], 118219087 [IGF1], 118219868 [PDGFA], 118229382 [PGF], 118226720 [PDGFC_D]) -> egfra group (egfra, erbb2, kdrl, flt1, flt4, igf1ra, kdr, met, pdgfra, pdgfrb, 118225251 [EGFR], 118227904 [IGF1R], 118219163 [MET], 118234934 [PDGFRB])
* egfra group --- 118213661 [NCK2]
* 118213661 [NCK2] --- 118214121 [LIMS1_2]

## Genes
* pik3cb (118209617): phosphatidylinositol 4,5-bisphosphate 3-kinase catalytic subunit beta isoform [K00922; EC 2.7.1.153]
* pik3cd (118211053): phosphatidylinositol 4,5-bisphosphate 3-kinase catalytic subunit delta isoform [K00922; EC 2.7.1.153]
* zgc:158659 (118223556): phosphatidylinositol 4,5-bisphosphate 3-kinase catalytic subunit alpha isoform isoform X1 [K00922; EC 2.7.1.153]
* 118225726: phosphatidylinositol-4,5-bisphosphate 3-kinase catalytic subunit alpha/beta/delta [K00922; EC 2.7.1.153]
* 118229817: phosphatidylinositol-4,5-bisphosphate 3-kinase catalytic subunit alpha/beta/delta [K00922; EC 2.7.1.153]
* ctnnb1 (118225242): catenin beta 1 [K02105]
* 118233664: catenin beta 1 [K02105]
* 118206252: phosphoinositide-3-kinase regulatory subunit alpha/beta/delta [K02649]
* pik3r1 (118212644): phosphatidylinositol 3-kinase regulatory subunit alpha isoform X1 [K02649]
* pik3r2 (118225456): phosphatidylinositol 3-kinase regulatory subunit beta isoform X1 [K02649]
* pik3r3b (118225588): phosphoinositide-3-kinase, regulatory subunit 3b (gamma) isoform X1 [K02649]
* 118228853: phosphoinositide-3-kinase regulatory subunit alpha/beta/delta [K02649]
* 118214338: glycogen synthase kinase-3 beta-like isoform X1 [K03083; EC 2.7.11.26]
* gsk3ba (118222905): glycogen synthase kinase-3 beta isoform X1 [K03083; EC 2.7.11.26]
* vwf (118231579): von Willebrand factor [K03900]
* fga (118231819): fibrinogen alpha chain [K03903]
* fgb (118231817): fibrinogen beta chain [K03904]
* fgg (118227848): fibrinogen gamma chain [K03905]
* 118231496: fibrinogen gamma chain-like [K03905]
* 118220714: complement C3-like [K03990]
* 118220715: complement C3-like isoform X1 [K03990]
* 118219868: platelet-derived growth factor subunit A-like isoform X1 [K04359]
* 118225251: epidermal growth factor receptor-like isoform X1 [K04361; EC 2.7.10.1]
* egfra (118234624): epidermal growth factor receptor [K04361; EC 2.7.10.1]
* pdgfra (118225723): platelet-derived growth factor receptor alpha isoform X1 [K04363; EC 2.7.10.1]
* 118216098: Ras-related C3 botulinum toxin substrate 1 [K04392]
* 118220736: Ras-related C3 botulinum toxin substrate 1 [K04392]
* 118208351: cell division control protein 42 homolog isoform X1 [K04393]
* cdc42 (118210904): cell division control protein 42 homolog isoform X1 [K04393]
* cdc42l (118232949): cell division cycle 42, like [K04393]
* 118234664: cell division control protein 42 homolog [K04393]
* 118208373: LOW QUALITY PROTEIN: filamin-A-like [K04437]
* 118211767: filamin-A-like isoform X1 [K04437]
* akt2 (118209642): RAC-beta serine/threonine-protein kinase [K04456; EC 2.7.11.1]
* akt3a (118217744): RAC-gamma serine/threonine-protein kinase [K04456; EC 2.7.11.1]
* 118221018: RAC-gamma serine\/threonine-protein kinase-like [K04456; EC 2.7.11.1]
* 118229023: RAC-alpha serine\/threonine-protein kinase-like [K04456; EC 2.7.11.1]
* akt1 (118235210): RAC-alpha serine/threonine-protein kinase [K04456; EC 2.7.11.1]
* 118236468: RAC-beta serine\/threonine-protein kinase-like [K04456; EC 2.7.11.1]
* 118215511: G1/S-specific cyclin-D1 [K04503]
* 118228076: G1/S-specific cyclin-D1 [K04503]
* thbs3a (118208119): thrombospondin-3a isoform X1 [K04659]
* thbs4b (118212892): thrombospondin-4-B [K04659]
* thbs2a (118218249): thrombospondin-2 isoform X1 [K04659]
* 118221142: thrombospondin-2-like isoform X1 [K04659]
* comp (118224492): cartilage oligomeric matrix protein [K04659]
* 118234093: thrombospondin-3a-like [K04659]
* 118237472: thrombospondin-4-B-like [K04659]
* erbb2 (118220322): receptor tyrosine-protein kinase erbB-2 [K05083; EC 2.7.10.1]
* igf1ra (118215508): insulin-like growth factor 1a receptor isoform X1 [K05087; EC 2.7.10.1]
* 118227904: insulin-like growth factor 1 receptor isoform X1 [K05087; EC 2.7.10.1]
* pdgfrb (118223372): platelet-derived growth factor receptor beta [K05089; EC 2.7.10.1]
* 118234934: platelet-derived growth factor receptor beta-like [K05089; EC 2.7.10.1]
* kdrl (118223172): vascular endothelial growth factor receptor kdr-like [K05096; EC 2.7.10.1]
* flt1 (118225407): vascular endothelial growth factor receptor 1 isoform X1 [K05096; EC 2.7.10.1]
* flt4 (118223170): vascular endothelial growth factor receptor 3 isoform X1 [K05097; EC 2.7.10.1]
* kdr (118225803): vascular endothelial growth factor receptor 2 isoform X1 [K05098; EC 2.7.10.1]
* 118219163: hepatocyte growth factor receptor-like [K05099; EC 2.7.10.1]
* met (118231561): hepatocyte growth factor receptor [K05099; EC 2.7.10.1]
* vegfaa (118215285): vascular endothelial growth factor A-A isoform X1 [K05448]
* vegfba (118224341): vascular endothelial growth factor A isoform X1 [K05448]
* vegfab (118230406): vascular endothelial growth factor Ab isoform X1 [K05448]
* 118214486: vascular endothelial growth factor D-like isoform X1 [K05449]
* 118223071: vascular endothelial growth factor C-like [K05449]
* vegfd (118223115): vascular endothelial growth factor D [K05449]
* vegfc (118227399): vascular endothelial growth factor C isoform X1 [K05449]
* 118234937: vascular endothelial growth factor C-like [K05449]
* pdgfd (118209920): platelet-derived growth factor D [K05450]
* 118226720: platelet-derived growth factor C-like [K05450]
* pdgfc (118231375): platelet-derived growth factor C isoform X1 [K05450]
* 118219087: insulin-like growth factor I, adult form isoform X1 [K05459]
* igf1 (118232412): insulin-like growth factor I isoform X1 [K05459]
* 118219269: hepatocyte growth factor-like [K05460]
* 118230988: hepatocyte growth factor-like [K05460]
* lamc1 (118230204): laminin subunit gamma-1 [K05635]
* lamb1a (118231701): laminin subunit beta-1a [K05636]
* lama1 (118226103): laminin subunit alpha-1 [K05637]
* lama2 (118230647): laminin subunit alpha-2 isoform X1 [K05637]
* 118215802: B-cadherin-like [K05689]
* 118227137: B-cadherin-like [K05689]
* 118216518: actin, cytoplasmic 2 [K05692]
* 118220678: actin, cytoplasmic 1 [K05692]
* actn4 (118210414): alpha-actinin-4 isoform X1 [K05699]
* actn1 (118219840): alpha-actinin-1 isoform X1 [K05699]
* vcla (118218065): vinculin a isoform X1 [K05700]
* 118221003: vinculin isoform X1 [K05700]
* 118208301: proto-oncogene tyrosine-protein kinase Src isoform X1 [K05704; EC 2.7.10.2]
* 118211550: proto-oncogene tyrosine-protein kinase Src-like isoform X1 [K05704; EC 2.7.10.2]
* 118213617: fibronectin-like [K05717]
* 118222974: fibronectin-like isoform X1 [K05717]
* zmp:0000001082 (118220357): integrin alpha L [K05718]
* 118233794: integrin beta-1-like isoform X1 [K05719]
* 118228163: focal adhesion kinase 1-like isoform X1 [K05725; EC 2.7.10.2]
* 118233353: focal adhesion kinase 1 isoform X1 [K05725; EC 2.7.10.2]
* 118223187: Rho guanine nucleotide exchange factor 6 [K05729]
* arhgef6 (118236143): Rho guanine nucleotide exchange factor 6 [K05729]
* 118212515: paxillin [K05760]
* pxnb (118237418): paxillin [K05760]
* 118214884: collagen alpha-2(I) chain-like isoform X1 [K06236]
* col1a1a (118216611): collagen, type I, alpha 1a isoform X1 [K06236]
* col1a1b (118220696): collagen, type I, alpha 1b isoform X1 [K06236]
* col1a2 (118233663): collagen alpha-2(I) chain isoform X1 [K06236]
* col4a4 (118210200): collagen alpha-4(IV) chain isoform X1 [K06237]
* col4a3 (118210201): collagen alpha-3(IV) chain [K06237]
* 118214146: collagen alpha-2(IV) chain-like isoform X1 [K06237]
* 118214147: collagen alpha-1(IV) chain-like [K06237]
* col4a6 (118222777): collagen alpha-6(IV) chain isoform X1 [K06237]
* col4a5 (118222778): collagen alpha-5(IV) chain isoform X1 [K06237]
* col4a2 (118224199): collagen alpha-2(IV) chain isoform X1 [K06237]
* col4a1 (118224201): collagen alpha-1(IV) chain isoform X1 [K06237]
* 118229454: collagen alpha-4(IV) chain-like [K06237]
* 118229568: collagen alpha-5(IV) chain-like [K06237]
* 118234967: collagen alpha-6(IV) chain-like isoform X1 [K06237]
* 118234968: collagen alpha-5(IV) chain-like [K06237]
* 118213909: collagen alpha-3(VI) chain-like isoform X1 [K06238]
* 118213922: collagen alpha-2(VI) chain-like isoform X1 [K06238]
* 118214208: collagen alpha-1(VI) chain-like [K06238]
* 118215314: collagen alpha-6(VI) chain-like isoform X1 [K06238]
* 118223303: collagen alpha-2(VI) chain-like isoform X1 [K06238]
* 118223770: collagen alpha-1(VI) chain-like [K06238]
* 118234892: collagen alpha-6(VI) chain-like isoform X1 [K06238]
* lama5 (118207744): laminin subunit alpha-5 isoform X1 [K06240]
* 118225654: laminin subunit alpha-3-like isoform X1 [K06240]
* 118233913: laminin subunit alpha-3-like isoform X1 [K06240]
* lama4 (118229871): laminin subunit alpha-4 [K06241]
* lamb2 (118208291): laminin subunit beta-2 isoform X1 [K06243]
* lamb2l (118208504): laminin subunit beta-2 [K06243]
* 118211854: laminin, beta 2 [K06243]
* 118210697: laminin subunit beta-3-like isoform X1 [K06244]
* lamb4 (118231328): laminin subunit beta-4 [K06245]
* lamc2 (118229081): laminin subunit gamma-2 [K06246]
* lamc3 (118213326): laminin subunit gamma-3 [K06247]
* chad (118221172): chondroadherin [K06248]
* reln (118231969): reelin isoform X1 [K06249; EC 3.4.21.-]
* vtna (118209886): vitronectin a [K06251]
* 118234873: vitronectin-like isoform X1 [K06251]
* 118236597: vitronectin-like [K06251]
* tnc (118206824): tenascin isoform X1 [K06252]
* 118213136: tenascin-like isoform X1 [K06252]
* tnn (118229127): tenascin-N [K06252]
* tnr (118229216): tenascin-R isoform X1 [K06252]
* 118231145: tenascin-X-like [K06252]
* 118233604: tenascin-like isoform X1 [K06252]
* 118209593: integrin-linked protein kinase [K06272; EC 2.7.11.1]
* ilk (118235628): integrin-linked protein kinase [K06272; EC 2.7.11.1]
* parvaa (118215789): parvin, alpha a isoform X1 [K06275]
* parvb (118219300): beta-parvin [K06275]
* parvg (118219305): gamma-parvin [K06275]
* parvab (118228223): parvin, alpha b isoform X1 [K06275]
* 118232318: beta-parvin-like isoform X1 [K06275]
* 118220209: integrin alpha-M-like [K06461]
* itgb2 (118214055): integrin beta-2 [K06464]
* 118222372: integrin beta-2-like [K06464]
* itga2b (118216976): integrin alpha-IIb [K06476]
* itga1 (118212832): integrin alpha-1 isoform X1 [K06480]
* 118212870: integrin alpha-2-like isoform X1 [K06481]
* 118237285: integrin alpha-2-like [K06481]
* 118217179: integrin alpha-3-like isoform X1 [K06482]
* itga3b (118221234): integrin alpha-3b isoform X1 [K06482]
* 118213931: LOW QUALITY PROTEIN: integrin alpha-4-like [K06483]
* itga4 (118223552): integrin alpha-4 [K06483]
* itga5 (118208261): integrin alpha-5 [K06484]
* 118211763: integrin alpha-5-like [K06484]
* 118213794: integrin alpha-6-like isoform X1 [K06485]
* itga6a (118223534): integrin alpha-6 isoform X1 [K06485]
* 118213773: integrin alpha-V-like [K06487]
* 118222898: integrin alpha-V-like [K06487]
* 118216113: integrin beta-3-like isoform X1 [K06493]
* 118221252: integrin beta-3-like [K06493]
* 118209771: integrin alpha E [K06524]
* itgb4 (118219449): integrin beta-4 isoform X1 [K06525]
* vcam1b (118226248): vascular cell adhesion molecule 1 [K06527]
* vcam1a (118228871): vascular cell adhesion molecule 1 [K06527]
* itga7 (118211580): integrin alpha-7 isoform X1 [K06583]
* itga8 (118220677): integrin alpha-8 [K06584]
* itga9 (118235407): integrin alpha-9 [K06585]
* itga10 (118233810): integrin alpha-10 [K06586]
* itga11b (118215584): integrin alpha-11 isoform X1 [K06587]
* itgb5 (118223850): integrin beta-5 [K06588]
* itgb6 (118222470): integrin beta-6 isoform X1 [K06589]
* itgb7 (118211498): integrin beta-7 [K06590]
* itgb8 (118208581): integrin beta-8 isoform X1 [K06591]
* npnta (118228028): nephronectin a isoform X1 [K06824]
* 118231061: nephronectin-like [K06824]
* 118215399: fibrillin-1-like [K06825]
* 118227283: fibrillin-1-like isoform X1 [K06825]
* mtor (118207974): serine\/threonine-protein kinase mTOR isoform X1 [K07203; EC 2.7.11.1]
* rac2 (118216908): ras-related C3 botulinum toxin substrate 2 [K07860]
* 118216047: Ras-related C3 botulinum toxin substrate 3 [K07861]
* 118220757: Ras-related C3 botulinum toxin substrate 3 [K07861]
* col9a3 (118207452): collagen alpha-3(IX) chain [K08131]
* col9a1b (118218056): collagen, type IX, alpha 1b [K08131]
* col9a1a (118219714): collagen, type IX, alpha 1a isoform X1 [K08131]
* 118233114: collagen alpha-3(IX) chain-like isoform X1 [K08131]
* col9a2 (118234619): collagen alpha-2(IX) chain [K08131]
* ccnd2a (118231828): G1/S-specific cyclin-D2a isoform X1 [K10151]
* ccnd3 (118210840): G1/S-specific cyclin-D3 isoform X1 [K10152]
* 118209403: transforming growth factor beta-1 proprotein-like [K13375]
* tgfb1a (118236609): transforming growth factor, beta 1a isoform X1 [K13375]
* thbs1b (118228824): thrombospondin-1 [K16857]
* 118231909: thrombospondin-1-like [K16857]
* pgfb (118219958): snake venom vascular endothelial growth factor toxin ICPP isoform X1 [K16859]
* 118229382: placenta growth factor-like [K16859]
* fermt1 (118229120): fermitin family homolog 1 [K17082]
* fermt2 (118234507): kindlin 2 [K17083]
* 118224042: kindlin 3 [K17084]
* 118207188: collagen alpha-1(II) chain isoform X1 [K19719]
* col2a1b (118210570): collagen, type II, alpha 1b isoform X1 [K19719]
* 118213661: NCK adaptor protein 2 [K19862]
* 118214121: LIM and senescent cell antigen-like-containing domain protein 1/2 [K23354]
* fras1 (118206734): extracellular matrix protein FRAS1 isoform X1 [K23379]
* 118212173: extracellular matrix protein FRAS1-like isoform X1 [K23379]
* 118210050: FRAS1-related extracellular matrix protein 2-like [K23380]
* frem1b (118224727): FRAS1-related extracellular matrix protein 1b [K23380]
* frem1a (118231445): FRAS1-related extracellular matrix protein 1a isoform X1 [K23380]
* 118235271: FRAS1-related extracellular matrix protein 2-like isoform X1 [K23380]
* flnba (118210664): filamin-B isoform X1 [K27392]

This pathway is Integrin signaling - Anguilla anguilla (European eel).
KEGG pathway aang04518
